Organism: Methylomonas denitrificans. Proteins placed by automatic annotation (unreviewed entries).

Sub-pathway: D-ribose 5-phosphate from D-ribulose 5-phosphate (non-oxidative stage)
Step 1 of 1: ribose-5-phosphate isomerase (EC 5.3.1.6). Genes: rpiA (JT25_015630, A0A126T782), rpiA (JT25_018730, A0A126T8W2)
  aldehydo-D-ribose 5-phosphate = D-ribulose 5-phosphate [RHEA:14657]

Sub-pathway: D-glyceraldehyde 3-phosphate and beta-D-fructose 6-phosphate from D-ribose 5-phosphate and D-xylulose 5-phosphate (non-oxidative stage)
Step 2 of 3: transaldolase (EC 2.2.1.2). Genes: tal (JT25_012695, A0A126T5G7)
  D-sedoheptulose 7-phosphate + D-glyceraldehyde 3-phosphate = D-erythrose 4-phosphate + beta-D-fructose 6-phosphate [RHEA:17053]

Sub-pathway: D-ribulose 5-phosphate from D-glucose 6-phosphate (oxidative stage)
Step 1 of 3: glucose-6-phosphate dehydrogenase (NADP(+)) (EC 1.1.1.49); glucose-6-phosphate dehydrogenase [NAD(P)(+)] (EC 1.1.1.363). Genes: zwf (JT25_006375, A0A126T218), zwf (JT25_001905, A0A140E4C6)
  D-glucose 6-phosphate + NADP(+) = 6-phospho-D-glucono-1,5-lactone + NADPH + H(+) [RHEA:15841]
Step 2 of 3: 6-phosphogluconolactonase (EC 3.1.1.31). Genes: pgl (JT25_001910, A0A140E4C7)
  6-phospho-D-glucono-1,5-lactone + H2O = 6-phospho-D-gluconate + H(+) [RHEA:12556]
Step 3 of 3: phosphogluconate dehydrogenase (NADP(+)-dependent, decarboxylating) (EC 1.1.1.44). Genes: JT25_001920 (A0A140E4C9)
  6-phospho-D-gluconate + NADP(+) = D-ribulose 5-phosphate + CO2 + NADPH [RHEA:10116]

Pathway: pentose phosphate pathway (carbohydrate degradation) in Methylomonas denitrificans.
